fwgem Scytosiphon promiscuus MALE: coenzyme A biosynthesis III (archaea)
Organism: Scytosiphon promiscuus
3 reactions and 8 genes.

- (R)-4'-phosphopantothenate + L-cysteine + CTP → (R)-4'-phosphopantothenoyl-L-cysteine + diphosphate + CMP + H+ in the cytosol. phosphopantothenate--cysteine ligase, encoded by S_promiscuus_M_contig28_8377_1.
- H+ + (R)-4'-phosphopantothenoyl-L-cysteine → 4'-phosphopantetheine + CO2 in the cytosol. N-[(R)-4'-Phosphopantothenoyl]-L-cysteine carboxy-lyase, encoded by (S_promiscuus_M_contig13_2392_1) or (S_promiscuus_M_contig31_10003_1) or (S_promiscuus_M_contig31_10100_1) or (S_promiscuus_M_contig22_6401_1).
- H+ + 4'-phosphopantetheine + ATP → 3'-dephospho-CoA + diphosphate in the cytosol. ATP:pantetheine-4'-phosphate adenylyltransferase, encoded by (S_promiscuus_M_contig8_17998_1) or (S_promiscuus_M_contig5_14407_1) or (S_promiscuus_M_contig42_13153_1).

Genes: S_promiscuus_M_contig13_2392_1, S_promiscuus_M_contig31_10003_1, S_promiscuus_M_contig31_10100_1, S_promiscuus_M_contig22_6401_1, S_promiscuus_M_contig28_8377_1, S_promiscuus_M_contig8_17998_1, S_promiscuus_M_contig5_14407_1, S_promiscuus_M_contig42_13153_1